Lipopolysaccharide biosynthesis in Tautonia plasticadhaerens

Class: Bacterial outer membrane biogenesis. Proteins placed by automatic annotation (unreviewed entries).

Member: 3-deoxy-8-phosphooctulonate synthase (EC 2.5.1.55). Genes: kdsA (ElP_62780, A0A518HCE5)
  D-arabinose 5-phosphate + phosphoenolpyruvate + H2O = 3-deoxy-alpha-D-manno-2-octulosonate-8-phosphate + phosphate [RHEA:14053]
